Organism: Prunus avium
Source: SweetcherryCyc enzyme list, placed on PMN pathways by enzyme name (computationally predicted pathway/genome database)

Steps:
1. GMP + H2O => guanosine + phosphate (EC 3.1.3.5)
   no enzyme is linked to this step in the database
2. H+ + H2O + guanosine => ammonium + xanthosine (EC 3.5.4.15)
   no enzyme is linked to this step in the database
3. xanthosine + H2O => D-ribofuranose + xanthine (EC 3.2.2.1)
   no enzyme is linked to this step in the database
4. xanthine + NAD+ + H2O <=> urate + NADH + H+ (EC 1.17.1.4)
   enzyme: xanthine:NAD+ oxidoreductase, encoded by PAV_SC0000052.1_G380.1.MK

Genes (1): PAV_SC0000052.1_G380.1.MK

Pathway name: guanosine nucleotides degradation I

Identifier: PWY-6607
Pathway class: Guanosine Nucleotide Degradation
Part of: superpathway of guanosine nucleotides degradation (plants)
Evidence in the reference record: computational

Summary (from the reference record of this pathway):
General Background The distinction between nucleoside degradation and salvage is not always straight forward. A general rule is that degradation pathways start with the nucleotide forms and convert them to simpler forms, eventually leading to complete mineralization, while salvage pathways start with either the nucleoside or the free base form, and convert those to the nucleotide forms. Nucleotide recycling is achieved by a combination of both types - a nucleotide is partially degraded via a degradation pathway, but the products are shuttled into a salvage pathway rather then towrds complete mineralization. About This Pathway In most plants, purine nucleotides are completely degraded to CO2 and ammonia via the ureides S-allantoin and allantoate. This degradation proceeds via the intermediates xanthine and urate. The initial step of GMP degradation in this pathway is the conversion of GMP to guanosine, which is degraded to xanthine via xanthosine. A different route from guanosine to xanthine is described in pathway guanosine nucleotides degradation II. Studies in tea leaves and cultured Catharanthus roseus cells showed that guanosine deaminase activity was much higher than that of guanine deaminase, indicating that degradation of GMP via the pathway depicted here is likely to be the major route in this plant. However, the guanosine deaminase enzymatic activity has not been reported from other sources. Regardless of the exact steps leading to its formation, xanthine is converted to urate by xanthine dehydrogenase [PMID 14726515], and the latter is converted to S-allantoin as described in urate degradation to allantoin.
